Organism: Aegilops tauschii
Source: MapMan bin assignment (PLAZA 5.0)

Genes assigned to this bin (1):
- AET2Gv20796900

MapMan bin: Cell cycle organisation > mitosis and meiosis > sister chromatid separation > cohesin establishment > N-acetyltransferase cohesin cofactor (CTF7)
Identifier: 13.3.4.3.3
Parent bin: Cell cycle organisation > mitosis and meiosis > sister chromatid separation > cohesin establishment
